# Pantothenate and CoA biosynthesis - Rodentibacter caecimuris
KEGG pathway rhey00770
Organism: Rodentibacter caecimuris (Prokaryotes > Bacteria > other Gammaproteobacteria > Rodentibacter)
Derived from the reference map by orthology, which does not show that the pathway is active here.
Class: Metabolism > Metabolism of cofactors and vitamins

Coenzyme A biosynthesis, pantothenate => CoA (module M00120, complete in this genome):
1) Pantothenate => D-4'-Phosphopantothenate. ATP + Pantothenate <=> ADP + D-4'-Phosphopantothenate (R03018, EC 2.7.1.33). Catalysed by type I pantothenate kinase: coaA (FEE42_08595).
2) D-4'-Phosphopantothenate => (R)-4'-Phosphopantothenoyl-L-cysteine. CTP + D-4'-Phosphopantothenate + L-Cysteine <=> CMP + Diphosphate + (R)-4'-Phosphopantothenoyl-L-cysteine (R04231, EC 6.3.2.5). Catalysed by phosphopantothenoylcysteine decarboxylase / phosphopantothenate---cysteine ligase: coaBC (FEE42_05740).
3) (R)-4'-Phosphopantothenoyl-L-cysteine => Pantetheine 4'-phosphate. (R)-4'-Phosphopantothenoyl-L-cysteine <=> Pantetheine 4'-phosphate + CO2 (R03269, EC 4.1.1.36). Catalysed by phosphopantothenoylcysteine decarboxylase / phosphopantothenate---cysteine ligase: coaBC.
4) Pantetheine 4'-phosphate <=> Dephospho-CoA. ATP + Pantetheine 4'-phosphate <=> Diphosphate + Dephospho-CoA (R03035, EC 2.7.7.3). Catalysed by pantetheine-phosphate adenylyltransferase: coaD (FEE42_08850).
5) Dephospho-CoA => CoA. ATP + Dephospho-CoA <=> ADP + CoA (R00130, EC 2.7.1.24). Catalysed by dephospho-CoA kinase: coaE (FEE42_05890).

Further reactions:
  L-Valine <=> 3-Methyl-2-oxobutanoic acid. L-Valine + 2-Oxoglutarate <=> 3-Methyl-2-oxobutanoic acid + L-Glutamate (R01214, EC 2.6.1.42). Catalysed by branched-chain amino acid aminotransferase: FEE42_03405.
  3-Aminopropanal => beta-Alanine. 3-Aminopropanal + NAD+ + H2O <=> beta-Alanine + NADH + H+ (R00904, EC 1.2.1.3). Catalysed by aldehyde dehydrogenase (NAD+): FEE42_10915.
  Pantetheine 4'-phosphate <=> Dephospho-CoA. Dephospho-CoA + H2O <=> Pantetheine 4'-phosphate + AMP (R03036, EC 3.6.1.9). Catalysed by nucleoside triphosphate diphosphatase: mazG (FEE42_07465).
  CoA + Apo-[acyl-carrier protein] => Acyl-carrier protein + Adenosine 3',5'-bisphosphate. CoA + Apo-[acyl-carrier protein] <=> Adenosine 3',5'-bisphosphate + Acyl-carrier protein (R01625, EC 2.7.8.-). Catalysed by 4'-phosphopantetheinyl transferase: FEE42_05365.
  Pyruvate => (S)-2-Acetolactate. (S)-2-Acetolactate + CO2 <=> 2 Pyruvate (R00226, EC 2.2.1.6). Catalysed by acetolactate synthase I/II/III large subunit: FEE42_03010, FEE42_08495; acetolactate synthase I/III small subunit: ilvN (FEE42_03005); acetolactate synthase II small subunit: ilvM (FEE42_08500).
  (S)-2-Acetolactate => (R)-2,3-Dihydroxy-3-methylbutanoate. (R)-2,3-Dihydroxy-3-methylbutanoate + NADP+ <=> (S)-2-Acetolactate + NADPH + H+ (R04439, EC 1.1.1.86). Catalysed by ketol-acid reductoisomerase: ilvC (FEE42_07985).
  (R)-2,3-Dihydroxy-3-methylbutanoate => 3-Methyl-2-oxobutanoic acid. (R)-2,3-Dihydroxy-3-methylbutanoate <=> 3-Methyl-2-oxobutanoic acid + H2O (R04441, EC 4.2.1.9). Catalysed by dihydroxy-acid dehydratase: ilvD (FEE42_08510).
  3-Ureidopropionate => beta-Alanine. 3-Ureidopropionate + H2O <=> beta-Alanine + CO2 + Ammonia (R00905, EC 3.5.1.6). Catalysed by beta-ureidopropionase / N-carbamoyl-L-amino-acid hydrolase: FEE42_08390.
  Pantetheine => Pantetheine 4'-phosphate. ATP + Pantetheine <=> ADP + Pantetheine 4'-phosphate (R02971, EC 2.7.1.33). Catalysed by type I pantothenate kinase: coaA.
  N-((R)-Pantothenoyl)-L-cysteine => (R)-4'-Phosphopantothenoyl-L-cysteine. ATP + N-((R)-Pantothenoyl)-L-cysteine <=> ADP + (R)-4'-Phosphopantothenoyl-L-cysteine (R04391, EC 2.7.1.33). Catalysed by type I pantothenate kinase: coaA.

Compounds on the reference map, across all species:
CoA; Pyruvate; L-Aspartate; Adenosine 3',5'-bisphosphate; L-Cysteine; beta-Alanine; Uracil; 3-Methyl-2-oxobutanoic acid; L-Valine; Acyl-carrier protein; 5,6-Dihydrouracil; (R)-Pantoate; Spermine; Pantetheine; Pantothenate; Dephospho-CoA; 2-Dehydropantoate; (R)-4-Dehydropantoate; (R)-3,3-Dimethylmalate; Pantetheine 4'-phosphate; 3-Ureidopropionate; D-4'-Phosphopantothenate; Apo-[acyl-carrier protein]; N-((R)-Pantothenoyl)-L-cysteine; (R)-2,3-Dihydroxy-3-methylbutanoate; (R)-4'-Phosphopantothenoyl-L-cysteine; 3-Aminopropanal; Pantothenol; (S)-2-Acetolactate; (R)-4-Phosphopantoate

Modules complete in this genome:
  Valine/isoleucine biosynthesis, pyruvate => valine / 2-oxobutanoate => isoleucine (M00019)
  Coenzyme A biosynthesis, pantothenate => CoA (M00120)

Related pathways:
  Glycolysis / Gluconeogenesis; Pyrimidine metabolism; Alanine, aspartate and glutamate metabolism; Cysteine and methionine metabolism; Arginine and proline metabolism; beta-Alanine metabolism; Propanoate metabolism
